Organism: Oryza sativa Japonica Group

Ligands in cell-cell communication lists:
Os03g0255100 (Beta-galactosidase 6): listed by PlantPhoneDB; from orthologs

Receptor: Q84ZJ8